Pathway: Cationic antimicrobial peptide (CAMP) resistance - Alteromonas marina
KEGG pathway amab01503
Organism: Alteromonas marina (Prokaryotes > Bacteria > other Gammaproteobacteria > Alteromonas)
The steps and any description are KEGG's general ones. This genome's genes are matched to them by orthology.
Only part of this genome's gene assignments is listed here.
Class: Human Diseases > Drug resistance: antimicrobial

Cationic antimicrobial peptides (CAMPs) play an important role in host defense against microbial infection and are key components of the innate immune response. These are found among all classes of life ranging from prokaryotes to humans. In addition to the natural peptides, thousands of synthetic variants have been produced. CAMPs weaken the integrity of the bacterial inner and outer membranes and subsequently kill bacterial cells. On the other hand, bacteria have developed a number of mechanisms against CAMPs. These resistance mechanisms include decreased affinity to CAMPs by substitution of anionic cell surface constituents with cationic molecules; biosynthesis and crosslinking of cell envelope components; external trapping mechanisms that bind or neutralize the CAMPs by direct secretion of proteins, or the release of CAMPs binding molecules from the host cell surface; membrane efflux pumps; and production of peptidases.

Interactions and regulation (reference wiring, genes placed by orthology):
- C18G peptide activates ACI7YQ_06595 [phoQ].
- ACI7YQ_06595 [phoQ] activates ACI7YQ_06600 [phoP].
- ACI7YQ_06005 [acrA]/ACI7YQ_10840 [acrA] binds tolC.
- lpxA activates KDO2-lipid A.

Genes:
- lpxA (ACI7YQ_04575): (GenBank) acyl-ACP--UDP-N-acetylglucosamine O-acyltransferase [K00677; EC 2.3.1.129]
- ACI7YQ_17825: N-acetylmuramoyl-L-alanine amidase [K01448; EC 3.5.1.28]
- ACI7YQ_06005: efflux RND transporter periplasmic adaptor subunit [K03585]
- ACI7YQ_10840: efflux RND transporter periplasmic adaptor subunit [K03585]
- ACI7YQ_02995: thiol:disulfide interchange protein DsbA/DsbL [K03673; EC 1.8.4.15]
- ACI7YQ_03815: phosphoethanolamine transferase [K03760; EC 2.7.8.43]
- ACI7YQ_02865: peptidylprolyl isomerase [K03767; EC 5.2.1.8]
- ACI7YQ_06595: ATP-binding protein [K07637; EC 2.7.13.3]
- ACI7YQ_02050: ATP-binding protein [K07640; EC 2.7.13.3]
- ACI7YQ_06600: response regulator transcription factor [K07660]
- tolC (ACI7YQ_02780): outer membrane protein [K12340]
